MapMan bin: Cell cycle organisation > organelle division > plastid division > peptidoglycan system > peptidoglycan cross-linking
Species: Chara braunii
Database: MapMan bin assignment (PLAZA 5.0)
Identifier: 13.6.1.8.4
Parent bin: Cell cycle organisation > organelle division > plastid division > peptidoglycan system
Child terms with annotated genes: Cell cycle organisation > organelle division > plastid division > peptidoglycan system > peptidoglycan cross-linking > bifunctional transglycosylase and transpeptidase (PBP) (1); Cell cycle organisation > organelle division > plastid division > peptidoglycan system > peptidoglycan cross-linking > low-MW D,D-carboxypeptidase (DAC) (2)

Cell cycle organisation > organelle division > plastid division > peptidoglycan system > peptidoglycan cross-linking > bifunctional transglycosylase and transpeptidase (PBP) (1):
CBR_g66722

Cell cycle organisation > organelle division > plastid division > peptidoglycan system > peptidoglycan cross-linking > low-MW D,D-carboxypeptidase (DAC) (2):
CBR_g32613 CBR_g32617
